Dorso-ventral axis formation - Salmo trutta (river trout)
KEGG pathway stru04320
Organism: Salmo trutta (river trout) (Eukaryotes > Animals > Fishes > other Teleostei)
Projected from a reference pathway through KEGG orthologs, so not all of it need apply to this organism.
Class: Organismal Systems > Development and regeneration

[Interactions and regulation (reference wiring, genes placed by orthology)]
Key: -> activation, -| inhibition, => induced expression, =| repressed expression, --- binding, -+- dissociation, ..> indirect effect, -/- lost interaction, ... state change.
115150387 [EGFR] group (115150387 [EGFR], 115157224 [EGFR], 115169555 [EGFR], 115195550 [EGFR]) -> grb2b group (grb2b, 115147195 [GRB2], 115171377 [GRB2], 115177728 [GRB2])
sos2 group (sos2, sos1, 115161897 [SOS], 115178772 [SOS]) --- grb2b group
115152163 [KRAS] group (115152163 [KRAS], 115171866 [KRAS], 115197360 [KRAS], 115207704 [KRAS]) --- grb2b group
115152163 [KRAS] group -> 115183182 [BRAF]/115183708 [BRAF]
115183182 [BRAF]/115183708 [BRAF] phosphorylates map2k1
map2k1 phosphorylates 115165075 [ERK] group (115165075 [ERK], 115170800 [ERK], 115192138 [ERK], 115200671 [ERK])
115165075 [ERK] group phosphorylates 115154055 [ETS1]/115163536 [ETS1]/115206445 [ETS1]
115165075 [ERK] group -| etv7

[Genes]
piwil2 (115164327): piwi-like protein 2 [K02156]
piwil1 (115164604): piwi-like protein 1 [K02156]
115183658: formin-2-like [K02184]
115183997: formin-2-like [K02184]
fmn2a (115193457): formin-2-like [K02184]
115164727: neurogenic locus notch homolog protein 1-like isoform X1 [K02599]
cpeb4b (115148503): cytoplasmic polyadenylation element-binding protein 4-like isoform X1 [K02602]
cpeb3 (115153041): cytoplasmic polyadenylation element-binding protein 3-like isoform X1 [K02602]
115153968: cytoplasmic polyadenylation element-binding protein 4-like isoform X1 [K02602]
115158500: cytoplasmic polyadenylation element-binding protein 2-like isoform X1 [K02602]
115166823: cytoplasmic polyadenylation element-binding protein 1-like isoform X1 [K02602]
115168109: cytoplasmic polyadenylation element-binding protein 4-like isoform X1 [K02602]
115192404: cytoplasmic polyadenylation element-binding protein 2-like isoform X1 [K02602]
115193971: cytoplasmic polyadenylation element-binding protein 3-like isoform X1 [K02602]
cpeb1a (115197157): cytoplasmic polyadenylation element-binding protein 1-like isoform X1 [K02602]
115203503: cytoplasmic polyadenylation element-binding protein 1-like isoform X1 [K02602]
115205641: cytoplasmic polyadenylation element-binding protein 4-like isoform X1 [K02602]
115154055: C-ets-1 [K02678]
115163536: C-ets-1 [K02678]
115206445: C-ets-1 [K02678]
115161897: son of sevenless [K03099]
sos2 (115172982): son of sevenless homolog 2 [K03099]
115178772: son of sevenless [K03099]
sos1 (115208487): son of sevenless homolog 1 isoform X1 [K03099]
etv7 (115165250): transcription factor ETV7 isoform X1 [K03211]
115150387: melanoma receptor tyrosine-protein kinase-like isoform X1 [K04361; EC 2.7.10.1]
115157224: epidermal growth factor receptor-like isoform X1 [K04361; EC 2.7.10.1]
115169555: epidermal growth factor receptor-like [K04361; EC 2.7.10.1]
115195550: melanoma receptor tyrosine-protein kinase-like [K04361; EC 2.7.10.1]
115147195: growth factor receptor-bound protein 2 [K04364]
115171377: growth factor receptor-bound protein 2 [K04364]
115177728: growth factor receptor-bound protein 2 [K04364]
grb2b (115201822): growth factor receptor-bound protein 2 [K04364]
115183182: serine/threonine-protein kinase B-raf-like isoform X1 [K04365; EC 2.7.11.1]
115183708: serine/threonine-protein kinase B-raf-like isoform X1 [K04365; EC 2.7.11.1]
map2k1 (115192967): dual specificity mitogen-activated protein kinase kinase 1 [K04368; EC 2.7.12.2]
115165075: mitogen-activated protein kinase 1 [K04371; EC 2.7.11.24]
115170800: mitogen-activated protein kinase 1-like [K04371; EC 2.7.11.24]
115192138: mitogen-activated protein kinase 1-like [K04371; EC 2.7.11.24]
115200671: mitogen-activated protein kinase 1-like [K04371; EC 2.7.11.24]
115152163: GTPase KRas [K07827]
115171866: GTPase KRas [K07827]
115197360: GTPase KRas [K07827]
115207704: GTPase KRas [K07827]
notch2 (115158315): Notch 2 [K20994]
115192563: Notch 2 [K20994]
115171254: Notch 3 [K20995]
115199403: Notch 3 [K20995]
